Siroheme biosynthesis in Oliverpabstia intestinalis

Class: Porphyrin-containing compound metabolism. Proteins placed by automatic annotation (unreviewed entries).

Sub-pathway: sirohydrochlorin from precorrin-2
Step 1 of 1: precorrin-2 dehydrogenase (EC 1.3.1.76). Genes: hemC (FYJ57_08060, A0A7X2P397)
  precorrin-2 + NAD(+) = sirohydrochlorin + NADH + 2 H(+) [RHEA:15613]
